L-valine biosynthesis in Qipengyuania flava

Class: Amino-acid biosynthesis. Proteins placed by automatic annotation (unreviewed entries).

Sub-pathway: L-valine from pyruvate
Step 1 of 4: acetolactate synthase (EC 2.2.1.6). Genes: ilvH (EKJ_16120, A0A222EVH3), EKJ_16140 (A0A3T1CIF7)
  2 pyruvate + H(+) = (2S)-2-acetolactate + CO2 [RHEA:25249]
Step 2 of 4: ketol-acid reductoisomerase (NADP(+)) (EC 1.1.1.86); ketol-acid reductoisomerase [NAD(P)(+)] (EC 1.1.1.383). Genes: ilvC (EKJ_16110, A0A3T1CID1)
  (2R)-2,3-dihydroxy-3-methylbutanoate + NADP(+) = (2S)-2-acetolactate + NADPH + H(+) [RHEA:22068]
  (2R,3R)-2,3-dihydroxy-3-methylpentanoate + NADP(+) = (S)-2-ethyl-2-hydroxy-3-oxobutanoate + NADPH + H(+) [RHEA:13493]
Step 3 of 4: dihydroxy-acid dehydratase (EC 4.2.1.9). Genes: ilvD (EKJ_18670, A0A3T1CJ99)
  (2R)-2,3-dihydroxy-3-methylbutanoate = 3-methyl-2-oxobutanoate + H2O [RHEA:24809]
  (2R,3R)-2,3-dihydroxy-3-methylpentanoate = (S)-3-methyl-2-oxopentanoate + H2O [RHEA:27694]
Step 4 of 4: branched-chain-amino-acid transaminase (EC 2.6.1.42). Genes: ilvE (EKJ_14770, A0A3T1CI55)
  L-isoleucine + 2-oxoglutarate = (S)-3-methyl-2-oxopentanoate + L-glutamate [RHEA:24801]
  L-leucine + 2-oxoglutarate = 4-methyl-2-oxopentanoate + L-glutamate [RHEA:18321]
  L-valine + 2-oxoglutarate = 3-methyl-2-oxobutanoate + L-glutamate [RHEA:24813]
